One subsystem of EMBL GEMs Chlamydia ibidis 10 1398 6, a genome-scale metabolic model of Chlamydia ibidis 10 1398 6: 6 reactions and 4 genes.
The model file names no subsystems; reactions are grouped by the subsystem or pathway that their identifiers have in BiGG, VMH, KEGG or MetaCyc, so a group may be only a fragment of its pathway.

1. CTP synthase (glutamine), EC 6.3.4.2
   ATP + L-Glutamine + H2O + UTP → ADP + CTP + L-Glutamate + 2 H+ + Phosphate  (cytosol)
   Genes: WP_020370165.1

2. IMP dehydrogenase, EC 1.1.1.205
   H2O + IMP + NAD+ → H+ + NADH + Xanthosine 5'-phosphate  (cytosol)

3. GMP synthase, EC 6.3.5.2
   ATP + L-Glutamine + H2O + Xanthosine 5'-phosphate → AMP + L-Glutamate + GMP + 2 H+ + Diphosphate  (cytosol)
   Genes: WP_020370312.1

4. Guanylate kinase  GMPdATP, EC 2.7.4.8
   DATP + GMP ⇌ DADP + GDP  (cytosol)
   Genes: WP_020370252.1

5. Orotidine-5'-phosphate decarboxylase, EC 4.1.1.23
   H+ + Orotidine 5'-phosphate → CO2 + UMP  (cytosol)
   Genes: WP_020370850.1

6. Orotate phosphoribosyltransferase, EC 2.4.2.10
   Orotidine 5'-phosphate + Diphosphate ⇌ Orotate + 5-Phospho-alpha-D-ribose 1-diphosphate  (cytosol)
   Genes: WP_020370850.1

Subsystem: Purine and Pyrimidine Biosynthesis